MapMan bin: RNA processing > RNA 3'-end processing > mRNA polyadenylation > poly(A) RNA polymerase activity > poly(A) RNA polymerase
Species: Sorghum bicolor
Database: MapMan bin assignment (PLAZA 5.0)
Identifier: 16.3.1.1.1
Parent bin: RNA processing > RNA 3'-end processing > mRNA polyadenylation > poly(A) RNA polymerase activity

Genes assigned to this bin (6):
LOC8056755, LOC8060457, LOC8061974, LOC8074472, LOC8081062, LOC8085547
